L-lysine degradation via saccharopine pathway in Myxococcus stipitatus DSM 14675

Class: Amino-acid degradation. Proteins placed by automatic annotation (unreviewed entries).

Sub-pathway: glutaryl-CoA from L-lysine
Step 6 of 6: dihydrolipoyllysine-residue succinyltransferase (EC 2.3.1.61). Genes: MYSTI_06663 (L7UG61)
  N(6)-[(R)-dihydrolipoyl]-L-lysyl-[protein] + succinyl-CoA = N(6)-[(R)-S(8)-succinyldihydrolipoyl]-L-lysyl-[protein] + CoA [RHEA:15213]
